Glycogen biosynthesis in Levilinea saccharolytica

Class: Glycan biosynthesis. Proteins placed by automatic annotation (unreviewed entries).

Member: glucose-1-phosphate adenylyltransferase (EC 2.7.7.27). Genes: glgC (ADN01_12630, A0A0P6YDL9)
  alpha-D-glucose 1-phosphate + ATP + H(+) = ADP-alpha-D-glucose + diphosphate [RHEA:12120]
Member: starch synthase (EC 2.4.1.21). Genes: glgA (ADN01_12635, A0A0P6XJE6)
  [(1->4)-alpha-D-glucosyl](n) + ADP-alpha-D-glucose = [(1->4)-alpha-D-glucosyl](n+1) + ADP + H(+) [RHEA:18189]
